AGORA2 Roseburia faecis ERR2221408: Butanoate metabolism
Organism: Roseburia faecis ERR2221408
6 reactions and 2 genes.

reaction | equation | compartment | EC | gene rule | PMID
acyl-CoA dehydrogenase (butanoyl-CoA) | crotonoyl-CoA(4-) + H+ + NADH -> Butanoyl-CoA + NAD+ | cytosol | - | ERR2221408.contigs.RAST.CDS.2861 | -
Butyryl-CoA:acetate CoA-transferase | Acetate + Butanoyl-CoA -> Acetyl-CoA + Butyrate | cytosol | 2.8.3.8 | - | -
Conversion of crotonoyl-CoA to butyryl-CoA by Bcd-Etf complex | crotonoyl-CoA(4-) + Oxidized ferredoxin + 2 H+ + 2 NADH <-> Butanoyl-CoA + Reduced ferredoxin + 2 NAD+ | cytosol | - | - | -
Ferredoxin:NAD oxidoreductase, generating a proton motive force | Reduced ferredoxin [cytosol] + NAD+ [cytosol] <-> Oxidized ferredoxin [cytosol] + H+ [extracellular space] + NADH [cytosol] | several | 1.18.1.3 | - | -
acetoacetyl-CoA reductase reversible | Acetoacetyl-CoA + H+ + NADPH -> (S)-3-hydroxybutanoyl-CoA(4-) + NADP+ | cytosol | - | ERR2221408.contigs.RAST.CDS.2860 | -
(S)-3-Hydroxybutanoyl-coa[c] 3-epimerase | (S)-3-hydroxybutanoyl-CoA(4-) <-> (R)-3-hydroxybutanoyl-CoA(4-) | cytosol | 5.1.2.3 | - | -